One subsystem of 67829.4 (emmamglass/ProbioticsAndWomensHealth), a genome-scale metabolic model of Citrobacter murliniae: 8 reactions and 27 genes.
The model file names no subsystems; reactions are grouped by the subsystem or pathway that their identifiers have in BiGG, VMH, KEGG or MetaCyc, so a group may be only a fragment of its pathway.
The model names genes by KEGG entries, such as clg:Calag_1231. These are probably homologs, not this organism's own genes.

1. thiosulfate:6-decylubiquinone oxidoreductase, EC 1.8.5.2
   Decylubiquinone + 2 H2S2O3 ⇌ Decylubiquinol + Tetrathionate  (cytosol)
   Genes: clg:Calag_1231

2. thiosulfate:cyanide sulfurtranserase, EC 2.8.1.1
   HCN + H2S2O3 ⇌ Thiocyanate + Sulfite + H+  (cytosol)
   Genes: ipo:Ilyop_2771 or cfd:CFNIH1_23980 or cfd:CFNIH1_04765 or afri:E3E15_07200

3. Sulfite Reductase (Ferredoxin), EC 1.8.7.1
   6 Reducedferredoxin + 6 H+ + Sulfite ⇌ 6 Oxidizedferredoxin + 3 H2O + H2S  (cytosol)
   Genes: ppn:Palpr_1617

4. alkanesulfonate, reduced-FMN:oxygen oxidoreductase, EC 1.14.14.5
   Alkanesulfonate + O2 + FMNH2 ⇌ RCHO + H2O + FMN + Sulfite  (cytosol)
   Genes: pam:PANA_1376 or cfq:C2U38_08785 or cie:AN232_21715 or ret:RHE_PB00119

5. Phosphoadenylyl-Sulfate Reductase (Thioredoxin), EC 1.8.4.8
   3-phosphoadenylylsulfate + trdrd ⇌ Adenosine 3-5-bisphosphate + H+ + Sulfite + trdox  (cytosol)
   Genes: cyo:CD187_05015 or xce:Xcel_3393

6. Sulfite:ferricytochrome-c oxidoreductase, EC 1.8.2.1
   H2O + Sulfite + 2 Cytochrome c3+ ⇌ Sulfate + 3 H+ + 2 Cytochrome c2+  (cytosol)
   Genes: poh:DPM16_08065

7. dimethyl sulfide:menaquinone oxidoreductase, EC 1.8.5.3
   Methyl sulfide + mql7 + H2O ⇌ DMSO + Menaquinol  (cytosol)
   Genes: ccv:CCV52592_2106 or cbla:CBLAS_0092 or apl:APL_1674 or cwe:CO701_14370 or leh:C3F35_01700 or ppr:PBPRB0330 or hpar:AL518_17465 or cur:cu0826 or cif:AL515_08990 or cif:AL515_09000 or baci:B1NLA3E_19170 or cua:CU7111_0811 or fbl:Fbal_2476

8. 3'-Phospho-5'-Adenylyl Sulfate 3'-Phosphohydrolase, EC 3.1.3.7
   H2O + 3-phosphoadenylylsulfate → Phosphate + APS  (cytosol)
   Genes: cpar:CUC49_21920

Subsystem: Sulfur metabolism